Organism: Eutrema salsugineum. PlantSEED functional roles with their genes and reactions; genes were assigned by protein similarity to curated Arabidopsis enzymes.

CDP-diacylglycerol--glycerol-3-phosphate 3-phosphatidyltransferase (EC 2.7.8.5)
  genes: Thhalv10010682m, Thhalv10016968m
  Glycerol-3-phosphate + CDP-1,2-dipalmitoylglycerol <=> CMP + H+ + 1,2-dipalmitoyl-phosphatidylglycerol-phosphate
  Glycerol-3-phosphate + CDP-1-18:1(9Z)-2-16:0-glycerol <=> CMP + H+ + phosphatidylglycerophosphate (1-18:1(9Z), 2-16:1)
Cardiolipin synthetase (EC 2.7.8.-)
  genes: Thhalv10028782m
  CDPDIACYLGLYCEROL + L-1-PHOSPHATIDYL-GLYCEROL <=> CMP + H+ + CARDIOLIPIN

PlantSEED subsystem: Cardiolipin biosynthesis.
Class: Lipids
MetaCyc pathways covered: cardiolipin biosynthesis II